Organism: Quercus lobata
Source: MapMan bin assignment (PLAZA 5.0)

Subgroup 1 (3):
- MTHSC70-2 (mitochondrial HSO70 2)
- QL06p037404
- QL02p017760

Subgroup 2 (3):
QL04p003543, QL06p048741, QL04p004749

Nucleotide exchange factor (1):
- AR192 (Co-chaperone GrpE family protein)

MapMan bin: Protein homeostasis > protein quality control > mitochondrial Hsp70 chaperone system
Identifier: 19.1.3
Parent bin: Protein homeostasis > protein quality control
Child terms with annotated genes: Protein homeostasis > protein quality control > mitochondrial Hsp70 chaperone system > chaperone (mtHsc70) (3); Protein homeostasis > protein quality control > mitochondrial Hsp70 chaperone system > co-chaperone (Hsp40) (3); Protein homeostasis > protein quality control > mitochondrial Hsp70 chaperone system > nucleotide exchange factor (MGE) (1)
